purine nucleotides degradation I (plants)

Organism: Dioscorea rotundata
Source: DrotundataCyc enzyme list, placed on PMN pathways by enzyme name (computationally predicted pathway/genome database)

Reactions in order:
[guanosine nucleotides degradation II]
1. GMP + H2O => guanosine + phosphate (EC 3.1.3.5; RXN-7609)
   no enzyme is linked to this step in the database
2. guanosine + H2O => D-ribofuranose + guanine (EC 3.2.2.1; RXN0-366)
   no enzyme is linked to this step in the database
3. H+ + H2O + guanine => xanthine + ammonium (EC 3.5.4.3; GUANINE-DEAMINASE-RXN)
   enzyme: guanine deaminase, encoded by DRNTG_26214
4. xanthine + NAD+ + H2O <=> urate + NADH + H+ (EC 1.17.1.4; RXN0-901)
   enzyme: xanthine:NAD+ oxidoreductase, encoded by DRNTG_00168, DRNTG_00169, DRNTG_00171, DRNTG_01647, DRNTG_01648
[guanosine nucleotides degradation I]
5. H+ + H2O + guanosine => ammonium + xanthosine (EC 3.5.4.15; GUANOSINE-DEAMINASE-RXN)
   no enzyme is linked to this step in the database
   follows step 1
6. xanthosine + H2O => D-ribofuranose + xanthine (EC 3.2.2.1; RXN0-363)
   no enzyme is linked to this step in the database
[adenosine nucleotides degradation I]
7. H+ + AMP + H2O => IMP + ammonium (EC 3.5.4.17, 3.5.4.6; AMP-DEAMINASE-RXN)
   enzyme: AMP deaminase, encoded by DRNTG_16877
8. IMP + H2O + NAD+ <=> XMP + NADH + H+ (EC 1.1.1.205; IMP-DEHYDROG-RXN)
   enzyme: inosine 5'-monophosphate dehydrogenase, encoded by DRNTG_34309, DRNTG_14946, DRNTG_14947
9. XMP + H2O => xanthosine + phosphate (EC 3.1.3.5; XMPXAN-RXN)
   no enzyme is linked to this step in the database
10. IMP + H2O => inosine + phosphate (EC 3.1.3.99, 3.1.3.5; RXN-7607)
   no enzyme is linked to this step in the database
   follows step 7
11. inosine + H2O => D-ribofuranose + hypoxanthine (EC 3.2.2.2; INOSINE-NUCLEOSIDASE-RXN)
   enzyme: inosine nucleosidase, encoded by DRNTG_13223, DRNTG_02318, DRNTG_03859
12. hypoxanthine + NAD+ + H2O => xanthine + NADH + H+ (EC 1.17.1.4; RXN-7682)
   no enzyme is linked to this step in the database

Genes (13): DRNTG_26214, DRNTG_00168, DRNTG_00169, DRNTG_00171, DRNTG_01647, DRNTG_01648, DRNTG_16877, DRNTG_34309, DRNTG_14946, DRNTG_14947, DRNTG_13223, DRNTG_02318, DRNTG_03859

Identifier: PWY-5044
Synonyms: purine nucleotide catabolism (aerobic)
Pathway class: Purine Nucleotide Degradation
Sub-pathways: superpathway of guanosine nucleotides degradation (plants); adenosine nucleotides degradation I
Linked pathways: urate -> urate conversion to allantoin I
Evidence in the reference record: curator inference

Summary (from the reference record of this pathway):
In most plants, purine nucleotides are completely degraded to CO2 and ammonia via the ureides (S)-(+)-allantoin and allantoate. This degradation proceeds via the intermediates xanthine and urate. The initial step of AMP degradation is the conversion of AMP to IMP, which is converted to xanthine in two alternative routes, via xanthosine or hypoxanthine. The initial step of GMP degradation is the conversion of GMP to guanosine, which is also degraded to xanthine in two ways, via guanine or xanthosine. Studies in tea leaves and cultured Catharanthus roseus cells showed that guanosine deaminase activity was much higher than that of guanine deaminase. It indicates the degradation pathway of GMP via xanthosine is likely to be the major route. Xanthine is then converted to urate by xanthine dehydrogenase [PMID 14726515]. The product of this pathway, urate, is converted to to (S)-(+)-allantoin as described in urate degradation to allantoin I. The plant pathway is very similar to that found in mammals. However, mammals do not have the enzyme guanosine deaminase (EC 3.5.4.15) [PMID 14725335] (see purine nucleotides degradation II (aerobic)).
